MapMan bin: Phytohormone action > signalling peptides > NCRP (non-cysteine-rich-peptide) category > CLE-peptide activity > CLE-precursor polypeptide
Species: Hordeum vulgare
Database: MapMan bin assignment (PLAZA 5.0)
Identifier: 11.10.1.10.1
Parent bin: Phytohormone action > signalling peptides > NCRP (non-cysteine-rich-peptide) category > CLE-peptide activity

Genes assigned to this bin (24):
- Horvu_MOREX_4H01G488100
- Horvu_MOREX_2H01G690300
- Horvu_MOREX_3H01G435400
- Horvu_MOREX_1H01G483600
- Horvu_MOREX_1H01G559300
- Horvu_MOREX_1H01G559200
- Horvu_MOREX_6H01G358100
- Horvu_MOREX_6H01G147500
- Horvu_MOREX_1H01G560000
- Horvu_MOREX_3H01G025600
- Horvu_MOREX_3H01G435100
- Horvu_MOREX_5H01G595700
- Horvu_MOREX_3H01G435500
- Horvu_MOREX_7H01G459900
- Horvu_MOREX_2H01G556400
- Horvu_MOREX_7H01G459700
- Horvu_MOREX_4H01G193600
- Horvu_MOREX_4H01G342900
- Horvu_MOREX_5H01G639400
- Horvu_MOREX_1H01G054900
- Horvu_MOREX_7H01G587800
- Horvu_MOREX_6H01G593900
- Horvu_MOREX_2H01G493000
- Horvu_MOREX_4H01G030800
